Fatty acid elongation - Peribacillus muralis
KEGG pathway bmur00062
Organism: Peribacillus muralis (Prokaryotes > Bacteria > Bacilli > Peribacillus)
Derived from the reference map by orthology, which does not show that the pathway is active here.
Class: Metabolism > Lipid metabolism

[Reactions]
- 3-Oxoacyl-CoA <=> (3S)-3-Hydroxyacyl-CoA. (3S)-3-Hydroxyacyl-CoA + NAD+ <=> 3-Oxoacyl-CoA + NADH + H+ (R01778, EC 1.1.1.35). Catalysed by 3-hydroxyacyl-CoA dehydrogenase: ABE28_002795.
- 3-Oxohexanoyl-CoA <=> (S)-Hydroxyhexanoyl-CoA. (S)-Hydroxyhexanoyl-CoA + NAD+ <=> 3-Oxohexanoyl-CoA + NADH + H+ (R04748, EC 1.1.1.35). Catalysed by 3-hydroxyacyl-CoA dehydrogenase: ABE28_002795.
- 3-Oxooctanoyl-CoA <=> (S)-3-Hydroxyoctanoyl-CoA. (S)-3-Hydroxyoctanoyl-CoA + NAD+ <=> 3-Oxooctanoyl-CoA + NADH + H+ (R04745, EC 1.1.1.35). Catalysed by 3-hydroxyacyl-CoA dehydrogenase: ABE28_002795.
- 3-Oxodecanoyl-CoA <=> (S)-Hydroxydecanoyl-CoA. (S)-Hydroxydecanoyl-CoA + NAD+ <=> 3-Oxodecanoyl-CoA + NADH + H+ (R04743, EC 1.1.1.35). Catalysed by 3-hydroxyacyl-CoA dehydrogenase: ABE28_002795.
- 3-Oxododecanoyl-CoA <=> (S)-3-Hydroxydodecanoyl-CoA. (S)-3-Hydroxydodecanoyl-CoA + NAD+ <=> 3-Oxododecanoyl-CoA + NADH + H+ (R04741, EC 1.1.1.35). Catalysed by 3-hydroxyacyl-CoA dehydrogenase: ABE28_002795.
- 3-Oxotetradecanoyl-CoA <=> (S)-3-Hydroxytetradecanoyl-CoA. (S)-3-Hydroxytetradecanoyl-CoA + NAD+ <=> 3-Oxotetradecanoyl-CoA + NADH (R04739, EC 1.1.1.35). Catalysed by 3-hydroxyacyl-CoA dehydrogenase: ABE28_002795.
- 3-Oxopalmitoyl-CoA <=> (S)-3-Hydroxyhexadecanoyl-CoA. (S)-3-Hydroxyhexadecanoyl-CoA + NAD+ <=> 3-Oxopalmitoyl-CoA + NADH + H+ (R04737, EC 1.1.1.35). Catalysed by 3-hydroxyacyl-CoA dehydrogenase: ABE28_002795.
